Organism: Natrarchaeobius halalkaliphilus. Proteins placed by automatic annotation (unreviewed entries).

Member: glycine hydroxymethyltransferase (EC 2.1.2.1). Genes: glyA (EA462_08695, A0A3N6LM65), glyA (EA462_05905, A0A3N6P6M2)
  (6R)-5,10-methylene-5,6,7,8-tetrahydrofolate + glycine + H2O = (6S)-5,6,7,8-tetrahydrofolate + L-serine [RHEA:15481]
Member: methenyltetrahydrofolate cyclohydrolase (EC 3.5.4.9); methylenetetrahydrofolate dehydrogenase (NADP(+)) (EC 1.5.1.5). Genes: folD (EA462_05900, A0A3N6LV26)
  (6R)-5,10-methenyltetrahydrofolate + H2O = (6R)-10-formyltetrahydrofolate + H(+) [RHEA:23700]
  (6R)-5,10-methylene-5,6,7,8-tetrahydrofolate + NADP(+) = (6R)-5,10-methenyltetrahydrofolate + NADPH [RHEA:22812]

Pathway: tetrahydrofolate interconversion (one-carbon metabolism) in Natrarchaeobius halalkaliphilus.
